# Solute transport > porins > outer membrane porin (OEP21)

Organism: Phyllostachys edulis
Source: MapMan bin assignment (PLAZA 5.0)

Genes assigned to this bin (1):
- PH02Gene27911

Identifier: 24.4.2
Parent bin: Solute transport > porins
